Aromatic amino acid biosynthesis in Cardiobacterium hominis NCTC10426

Genome GCF_900637305.1 (Gammaproteobacteria); 16 of 23 orthologous groups present.

- AroG1, 3-deoxy-D-arabino-heptulosonate 7-phosphate (DAHP) synthase (COG0722; EC 2.5.1.54): EL199_RS05935 (WP_004139690.1, 355 aa)
  D-erythrose 4-phosphate + phosphoenolpyruvate + H2O = 7-phospho-2-dehydro-3-deoxy-D-arabino-heptonate + phosphate
- AroB, 3-dehydroquinate synthetase (COG0337; EC 4.2.3.4): EL199_RS11625 (WP_040356198.1, 365 aa)
  7-phospho-2-dehydro-3-deoxy-D-arabino-heptonate = 3-dehydroquinate + phosphate
- AroQ, 3-dehydroquinate dehydratase (COG0757; EC 4.2.1.10): EL199_RS07405 (WP_004140191.1, 148 aa)
  3-dehydroquinate = 3-dehydroshikimate + H2O
- AroE, Shikimate 5-dehydrogenase (COG0169; EC 1.1.1.25): EL199_RS10080 (WP_004141736.1, 258 aa)
  shikimate + NADP(+) = 3-dehydroshikimate + NADPH + H(+)
- AroK, Shikimate kinase (COG0703; EC 2.7.1.71): EL199_RS10390 (WP_004141604.1, 179 aa)
  shikimate + ATP = 3-phosphoshikimate + ADP + H(+)
- AroA, 5-enolpyruvylshikimate-3-phosphate synthase (COG0128; EC 2.5.1.19): EL199_RS00510 (WP_004142728.1, 436 aa)
  3-phosphoshikimate + phosphoenolpyruvate = 5-O-(1-carboxyvinyl)-3-phosphoshikimate + phosphate
- AroC, Chorismate synthase (COG0082; EC 4.2.3.5): EL199_RS08545 (WP_004142298.1, 354 aa)
  5-O-(1-carboxyvinyl)-3-phosphoshikimate = chorismate + phosphate
- PheA, Chorismate mutase (COG1605; EC 5.4.99.5): EL199_RS02640 (WP_004140553.1, 362 aa)
  chorismate = prephenate
- PheA2, Prephenate dehydratase (COG0077; EC 4.2.1.51): EL199_RS02640 (WP_004140553.1, 362 aa)
  prephenate + H(+) = 3-phenylpyruvate + CO2 + H2O
- TrpE, Anthranilate/para-aminobenzoate synthases component I (COG0147): EL199_RS00395 (WP_004142770.1, 580 aa), EL199_RS12120 (WP_004142966.1, 475 aa)
- PabA, Anthranilate/para-aminobenzoate synthase component II (glutamine amidotransferase) (COG0512): EL199_RS05790 (WP_040354507.1, 199 aa)
- TrpD, Anthranilate phosphoribosyltransferase glycosyltransferase domain (COG0547; EC 2.4.2.18): EL199_RS09445 (WP_004141942.1, 341 aa)
  N-(5-phospho-beta-D-ribosyl)anthranilate + diphosphate = 5-phospho-alpha-D-ribose 1-diphosphate + anthranilate
- TrpF, Phosphoribosylanthranilate isomerase (COG0135; EC 5.3.1.24): EL199_RS00870 (WP_004141252.1, 213 aa)
  N-(5-phospho-beta-D-ribosyl)anthranilate = 1-(2-carboxyphenylamino)-1-deoxy-D-ribulose 5-phosphate
- TrpC, Indole-3-glycerol phosphate synthase (COG0134; EC 4.1.1.48): EL199_RS09440 (WP_004141944.1, 264 aa)
  1-(2-carboxyphenylamino)-1-deoxy-D-ribulose 5-phosphate + H(+) = (1S,2R)-1-C-(indol-3-yl)glycerol 3-phosphate + CO2 + H2O
- TrpA, Tryptophan synthase alpha chain (COG0159; EC 4.2.1.20): EL199_RS00860 (WP_004141254.1, 293 aa)
  (1S,2R)-1-C-(indol-3-yl)glycerol 3-phosphate + L-serine = D-glyceraldehyde 3-phosphate + L-tryptophan + H2O
- TrpB, Tryptophan synthase beta chain (COG0133; EC 4.2.1.20): EL199_RS00865 (WP_004141253.1, 398 aa)
  (1S,2R)-1-C-(indol-3-yl)glycerol 3-phosphate + L-serine = D-glyceraldehyde 3-phosphate + L-tryptophan + H2O
Not found in this genome: AroGA (COG2876), AroG2 (COG3200), AroD (COG0710), AroK2 (COG1685), AroH (COG4401), TyrA (COG0287), TrpB2 (COG1350)
